Galactose metabolism in Hymenobacter actinosclerus

Class: Carbohydrate metabolism. Proteins placed by automatic annotation (unreviewed entries).

Member: UDP-glucose 4-epimerase (EC 5.1.3.2). Genes: SAMN04487998_3092 (A0A1I0I2T8)
  UDP-alpha-D-glucose = UDP-alpha-D-galactose [RHEA:22168]
